Organism: Listeria monocytogenes 10403S. Proteins placed by automatic annotation (unreviewed entries).

Sub-pathway: sirohydrochlorin from precorrin-2
Step 1 of 1: precorrin-2 dehydrogenase (EC 1.3.1.76). Genes: LMRG_00584 (A0A0H3GFI6)
  precorrin-2 + NAD(+) = sirohydrochlorin + NADH + 2 H(+) [RHEA:15613]

Pathway: siroheme biosynthesis (porphyrin-containing compound metabolism) in Listeria monocytogenes 10403S.
